A KEGG organism pathway
Organism: Streptomyces kordofanensis (Prokaryotes > Bacteria > Actinomycetota > Streptomyces)
Derived from the reference map by orthology, which does not show that the pathway is active here.
Only part of this genome's gene assignments is listed here.

Genes:
  LUW75_02700: exodeoxyribonuclease III [K01142; EC 3.1.11.2]
  polA (LUW75_19320): DNA polymerase I [K02335; EC 2.7.7.7]
  mutM (LUW75_05090): formamidopyrimidine-DNA glycosylase [K10563; EC 3.2.2.23, 4.2.99.18]
  nth (LUW75_11050): endonuclease III [K10773; EC 3.2.2.-, 4.2.99.18]

This pathway is Base excision repair - Streptomyces kordofanensis.
KEGG pathway skor03410
Class: Genetic Information Processing > Replication and repair
